# Biotin metabolism - Dickeya dadantii 3937
KEGG pathway ddd00780
Organism: Dickeya dadantii 3937 (Prokaryotes > Bacteria > Enterobacteria > Dickeya)
Projected from a reference pathway through KEGG orthologs, so not all of it need apply to this organism.
Class: Metabolism > Metabolism of cofactors and vitamins

Biotin (vitamin H or vitamin B7) is the essential cofactor of biotin-dependent carboxylases, such as pyruvate carboxylase and acetyl-CoA carboxylase. Mammals cannot synthesize biotin, while in bacteria, fungi, and plants it is synthesized from pimelate thioester through different pathways. In E. coli and many organisms, pimelate thioester is derived from malonyl-ACP. The pathway starts with the methylation to malonyl-ACP methyl ester, followed by the fatty acid chain elongation cycle to form pimeloyl-ACP methyl ester, which is then demethylated to form pimeloyl-ACP. Pimeloyl-ACP is converted to biotin through the final four steps in the biotin bicyclic ring assembly, which are conserved among biotin-producing organisms. In B. subtilis, biotin is derived from pimeloyl-ACP formed by oxidative cleavage of long-chain acyl-ACPs. Some bacteria synthesize biotin from pimeloyl-CoA derived from pimelate. Biotin is covalently attached to biotin-dependent carboxylase by biotin protein ligase, also known as holocarboxylase synthase in mammals, to form an active holocarboxylase. After degradation of the biotinylated carboxylase into biocytin, it is further degraded by biotinidase to release free biotin, which is recycled in holocarboxylase synthesis. Biotin is catabolized by beta-oxidation of the valeric acid side chain or oxidation of sulfur in the heterocyclic ring.

Pimeloyl-ACP biosynthesis, BioC-BioH pathway, malonyl-ACP => pimeloyl-ACP (module M00572, complete in this genome):
Step 1: Malonyl-[acyl-carrier protein] => Malonyl-[acp] methyl ester. S-Adenosyl-L-methionine + Malonyl-[acyl-carrier protein] <=> S-Adenosyl-L-homocysteine + Malonyl-[acp] methyl ester (R09543, EC 2.1.1.197). Catalysed by malonyl-CoA O-methyltransferase: bioC (Dda3937_03750).
Step 2: Malonyl-[acp] methyl ester => 3-Ketoglutaryl-[acp] methyl ester. Malonyl-[acp] methyl ester + Malonyl-[acyl-carrier protein] <=> 3-Ketoglutaryl-[acp] methyl ester + CO2 + Acyl-carrier protein (R10115, EC 2.3.1.179, 2.3.1.41). Catalysed by 3-oxoacyl-[acyl-carrier-protein] synthase I: fabB (Dda3937_02115); 3-oxoacyl-[acyl-carrier-protein] synthase II: Dda3937_01221, fabF (Dda3937_02246).
Step 3: 3-Ketoglutaryl-[acp] methyl ester => 3-Hydroxyglutaryl-[acp] methyl ester. 3-Ketoglutaryl-[acp] methyl ester + NADPH + H+ <=> 3-Hydroxyglutaryl-[acp] methyl ester + NADP+ (R10116, EC 1.1.1.100). Catalysed by 3-oxoacyl-[acyl-carrier protein] reductase: Dda3937_03279, fabG (Dda3937_04626).
Step 4: 3-Hydroxyglutaryl-[acp] methyl ester => Enoylglutaryl-[acp] methyl ester. 3-Hydroxyglutaryl-[acp] methyl ester <=> Enoylglutaryl-[acp] methyl ester + H2O (R10117, EC 4.2.1.59). Catalysed by 3-hydroxyacyl-[acyl-carrier-protein] dehydratase: fabZ (Dda3937_01887).
Step 5: Enoylglutaryl-[acp] methyl ester => Glutaryl-[acp] methyl ester. Enoylglutaryl-[acp] methyl ester + NADPH + H+ <=> Glutaryl-[acp] methyl ester + NADP+ (R10118, EC 1.3.1.10). Catalysed by enoyl-[acyl-carrier protein] reductase I: fabI (Dda3937_03108).
Step 6: Glutaryl-[acp] methyl ester => 3-Ketopimeloyl-[acp] methyl ester. Glutaryl-[acp] methyl ester + Malonyl-[acyl-carrier protein] <=> 3-Ketopimeloyl-[acp] methyl ester + CO2 + Acyl-carrier protein (R10119, EC 2.3.1.179, 2.3.1.41). Catalysed by 3-oxoacyl-[acyl-carrier-protein] synthase I: fabB; 3-oxoacyl-[acyl-carrier-protein] synthase II: Dda3937_01221, fabF.
Step 7: 3-Ketopimeloyl-[acp] methyl ester => 3-Hydroxypimeloyl-[acp] methyl ester. 3-Ketopimeloyl-[acp] methyl ester + NADPH + H+ <=> 3-Hydroxypimeloyl-[acp] methyl ester + NADP+ (R10120, EC 1.1.1.100). Catalysed by 3-oxoacyl-[acyl-carrier protein] reductase: Dda3937_03279, fabG.
Step 8: 3-Hydroxypimeloyl-[acp] methyl ester => Enoylpimeloyl-[acp] methyl ester. 3-Hydroxypimeloyl-[acp] methyl ester <=> Enoylpimeloyl-[acp] methyl ester + H2O (R10121, EC 4.2.1.59). Catalysed by 3-hydroxyacyl-[acyl-carrier-protein] dehydratase: fabZ.
Step 9: Enoylpimeloyl-[acp] methyl ester => Pimeloyl-[acyl-carrier protein] methyl ester. Enoylpimeloyl-[acp] methyl ester + NADPH + H+ <=> Pimeloyl-[acyl-carrier protein] methyl ester + NADP+ (R10122, EC 1.3.1.10). Catalysed by enoyl-[acyl-carrier protein] reductase I: fabI.
Step 10: Pimeloyl-[acyl-carrier protein] methyl ester => Pimeloyl-[acyl-carrier protein]. Pimeloyl-[acyl-carrier protein] methyl ester + H2O <=> Pimeloyl-[acyl-carrier protein] + Methanol (R09725, EC 3.1.1.85). Catalysed by pimeloyl-[acyl-carrier protein] methyl ester esterase: bioH (Dda3937_00350).

Biotin biosynthesis, pimeloyl-ACP/CoA => biotin (module M00123, complete in this genome):
Step 1: Pimeloyl-[acyl-carrier protein] => 8-Amino-7-oxononanoate. Pimeloyl-[acyl-carrier protein] + L-Alanine <=> 8-Amino-7-oxononanoate + Acyl-carrier protein + CO2 (R10124, EC 2.3.1.47). Catalysed by 8-amino-7-oxononanoate synthase: bioF (Dda3937_03749).
Step 2: New starting compound: Pimeloyl-CoA => 8-Amino-7-oxononanoate. Pimeloyl-CoA + L-Alanine <=> 8-Amino-7-oxononanoate + CoA + CO2 (R03210, EC 2.3.1.47). Catalysed by 8-amino-7-oxononanoate synthase: bioF.
Step 3: 8-Amino-7-oxononanoate => 7,8-Diaminononanoate. S-Adenosyl-L-methionine + 8-Amino-7-oxononanoate <=> S-Adenosyl-4-methylthio-2-oxobutanoate + 7,8-Diaminononanoate (R03231, EC 2.6.1.62). Catalysed by adenosylmethionine---8-amino-7-oxononanoate aminotransferase: bioA (Dda3937_03747).
Step 4: 7,8-Diaminononanoate => Dethiobiotin. ATP + 7,8-Diaminononanoate + CO2 <=> ADP + Orthophosphate + Dethiobiotin (R03182, EC 6.3.3.3). Catalysed by dethiobiotin synthetase: bioD (Dda3937_03751), ynfK (Dda3937_04131).
Step 5: Dethiobiotin => Biotin. Dethiobiotin + Sulfur donor + 2 S-Adenosyl-L-methionine + 2 e- + 2 H+ <=> Biotin + 2 L-Methionine + 2 5'-Deoxyadenosine (R01078, EC 2.8.1.6). Catalysed by biotin synthase: bioB (Dda3937_03748).

Further reactions:
* 8-Amino-7-(carboxyamino)nonanoate => Dethiobiotin. 8-Amino-7-(carboxyamino)nonanoate + ATP <=> Dethiobiotin + ADP + Orthophosphate (R12934, EC 6.3.3.3). Catalysed by dethiobiotin synthetase: bioD, ynfK.
* Biotin => Biotinyl-5'-AMP. ATP + Biotin <=> Diphosphate + Biotinyl-5'-AMP (R01074, EC 6.3.4.15). Catalysed by BirA family transcriptional regulator, biotin operon repressor / biotin---[acetyl-CoA-carboxylase] ligase: birA (Dda3937_04217).
* Biotinyl-5'-AMP => Holo-[carboxylase]. Biotinyl-5'-AMP + Apo-[carboxylase] <=> AMP + Holo-[carboxylase] (R05145, EC 6.3.4.15). Catalysed by BirA family transcriptional regulator, biotin operon repressor / biotin---[acetyl-CoA-carboxylase] ligase: birA.

Modules complete in this genome:
* Biotin biosynthesis, pimeloyl-ACP/CoA => biotin (M00123)
* Pimeloyl-ACP biosynthesis, BioC-BioH pathway, malonyl-ACP => pimeloyl-ACP (M00572)
